AMP biosynthesis via salvage pathway in Aminobacter aganoensis

Class: Purine metabolism. Proteins placed by automatic annotation (unreviewed entries).

Sub-pathway: AMP from ADP
Step 1 of 1: adenylate kinase (EC 2.7.4.3). Genes: adk (GGR00_000091, A0A7X0F338)
  AMP + ATP = 2 ADP [RHEA:12973]

Sub-pathway: AMP from adenine
Step 1 of 1: adenine phosphoribosyltransferase (EC 2.4.2.7). Genes: apt (GGR00_002805, A0A7X0F8P1)
  AMP + diphosphate = 5-phospho-alpha-D-ribose 1-diphosphate + adenine [RHEA:16609]
